A KEGG organism pathway
Organism: Candidatus Xianfuyuplasma coldseepsis (Prokaryotes > Bacteria > Mycoplasmatota > Xianfuyuplasma)
Genes are placed on KEGG's reference pathway by orthology. The organism may not use every step.

Genes:
nth (G4Z02_07490): endonuclease III [K10773; EC 3.2.2.-, 4.2.99.18]
ung (G4Z02_00485): uracil-DNA glycosylase [K03648; EC 3.2.2.27]
mutY (G4Z02_02180): A/G-specific adenine glycosylase [K03575; EC 3.2.2.31]
mutM (G4Z02_07265): DNA-formamidopyrimidine glycosylase [K10563; EC 3.2.2.23, 4.2.99.18]
G4Z02_05040: DNA-3-methyladenine glycosylase I [K01246; EC 3.2.2.20]
xth (G4Z02_02410): exodeoxyribonuclease III [K01142; EC 3.1.11.2]
G4Z02_08040: deoxyribonuclease IV [K01151; EC 3.1.21.2]
polA (G4Z02_07250): DNA polymerase I [K02335; EC 2.7.7.7]
ligA (G4Z02_03645): NAD-dependent DNA ligase LigA [K01972; EC 6.5.1.2]

The pathway described above: Base excision repair - Candidatus Xianfuyuplasma coldseepsis
KEGG pathway xcl03410
Class: Genetic Information Processing > Replication and repair

Base excision repair (BER) is the predominant DNA damage repair pathway for the processing of small base lesions, derived from oxidation and alkylation damages. BER is normally defined as DNA repair initiated by lesion-specific DNA glycosylases and completed by either of the two sub-pathways: short-patch BER where only one nucleotide is replaced and long-patch BER where 2-13 nucleotides are replaced. Each sub-pathway of BER relies on the formation of protein complexes that assemble at the site of the DNA lesion and facilitate repair in a coordinated fashion. This process of complex formation appears to provide an increase in specificity and efficiency to the BER pathway, thereby facilitating the maintenance of genome integrity by preventing the accumulation of highly toxic repair intermediates.
